A KEGG organism pathway
Organism: Macaca fascicularis (crab-eating macaque) (Eukaryotes > Animals > Mammals > Primates)
Derived from the reference map by orthology, which does not show that the pathway is active here.

Interactions and regulation (reference wiring, genes placed by orthology)
* TLR4/TLR2 activates MYD88.
* TLR4/TLR2 indirectly activates NOS2/102121432 [NOS2].
* MYD88 activates IRAK1/IRAK4.
* IRAK1/IRAK4 activates TRAF6.
* TRAF6 activates the complex of TAB1/TAB2 + MAP3K7.
* The complex of TAB1/TAB2 + MAP3K7 indirectly phosphorylates NFKBIB/NFKBIA.
* NFKBIB/NFKBIA dissociates from NFKB1/RELA.
* NFKB1/RELA induces expression of IL1A, IL1B, IL12A/IL12B and TNF.
* NOS2/102121432 [NOS2] activates Nitric oxide.
* IL4 indirectly inhibits NOS2/102121432 [NOS2].
* IL10 indirectly inhibits NOS2/102121432 [NOS2].
* C3 binds CR1L/CR1.
* CR1L/CR1 indirectly activates PTGS2.
* PTGS2 activates Prostaglandin E2.
* C3 binds ITGAM/ITGB2.
* ITGAM/ITGB2 indirectly activates PTGS2.
* TGFB1/TGFB2/TGFB3 indirectly inhibits NOS2/102121432 [NOS2].
* 102118733 [IGH] group (102118733 [IGH], 102122532 [IGH], 102124047 [IGH], 102124737 [IGH], 102125506 [IGH], 102127638 [IGH], 102128954 [IGH], 102129333 [IGH], 102132406 [IGH], 102135686 [IGH], 102136084 [IGH], 102136483 [IGH], 102136874 [IGH], 102137633 [IGH], 102139130 [IGH], 102140263 [IGH], 102141453 [IGH], 107128638 [IGH], 107130290 [IGH], 123574606 [IGH], 135971582 [IGH]) binds FCGR1A/FCGR2A/FCGR3A.
* FCGR1A/FCGR2A/FCGR3A indirectly activates MAPK12 group (MAPK12, MAPK13, MAPK14, MAPK11) and PTGS2.
* MAPK12 group induces expression of NOS2/102121432 [NOS2] and IL12A/IL12B.
* EEF1A2 group (EEF1A2, EEF1A1, 102115531 [EEF1A], 102122647 [EEF1A], 102132418 [EEF1A], 102138560 [EEF1A], 123572752 [EEF1A]) activates PTPN6.
* PTPN6 inhibits MAPK3/MAPK1 and JAK1/JAK2 by dephosphorylation.
* MAPK3/MAPK1 activates ELK1/102131144 [ELK1]/102137357 [ELK1] and JUN by phosphorylation.
* ELK1/102131144 [ELK1]/102137357 [ELK1] induces expression of FOS.
* JAK1/JAK2 activates STAT1 by phosphorylation.
* STAT1 induces expression of NOS2/102121432 [NOS2], IL12A/IL12B and DRA group (DRA, DQB1, 102132662 [MHC2], 102133044 [MHC2], 102136468 [MHC2], 102136862 [MHC2], Mafa-DOA, Mafa-DMA, Mafa-DMB, Mafa-DRB, Mafa-DQA, 102141962 [MHC2], 102142740 [MHC2], 102144414 [MHC2], Mafa-DOB, 123572852 [MHC2], 123572854 [MHC2], 123572909 [MHC2], 123572910 [MHC2], 135970471 [MHC2]).
* N-Acylsphingosine inhibits PRKCB.
* N-Acylsphingosine indirectly inhibits MAPK3/MAPK1.
* PRKCB activates the complex of NCF2 + NCF4 + NCF1.
* PRKCB activates MAPK3/MAPK1 by phosphorylation.
* The complex of NCF2 + NCF4 + NCF1 dissociates from the complex of CYBB + CYBA.
* IFNG binds the complex of IFNGR1 + IFNGR2.
* The complex of IFNGR1 + IFNGR2 binds JAK1/JAK2.
* The complex of IFNGR1 + IFNGR2 indirectly induces expression of MARCKSL1/135970930 [MARCKSL1].

Genes
* NFKB1 (102138273): nuclear factor NF-kappa-B p105 subunit isoform X3 [K02580]
* NFKBIB (102130059): NF-kappa-B inhibitor beta isoform X1 [K02581]
* TNF (102139631): tumor necrosis factor [K03156]
* TRAF6 (102128596): TNF receptor-associated factor 6 [K03175; EC 2.3.2.27]
* EEF1A2 (101864856): elongation factor 1-alpha 2 isoform X1 [K03231]
* EEF1A1 (101925273): elongation factor 1-alpha 1 [K03231]
* 102115531: elongation factor 1-alpha 1-like [K03231]
* 102122647: putative elongation factor 1-alpha-like 3 [K03231]
* 102132418: elongation factor 1-alpha 1-like [K03231]
* 102138560: elongation factor 1-alpha 1-like [K03231]
* 123572752: elongation factor 1-alpha 1-like [K03231]
* C3 (102131458): complement C3 [K03990]
* CR1L (102116805): complement component receptor 1-like protein isoform X1 [K04011]
* CR1 (102117401): complement receptor type 1 isoform X1 [K04011]
* MAPK3 (102116996): mitogen-activated protein kinase 3 isoform X1 [K04371; EC 2.7.11.24]
* MAPK1 (102145011): mitogen-activated protein kinase 1 [K04371; EC 2.7.11.24]
* 102131144: ETS domain-containing protein Elk-1-like [K04375]
* 102137357: ETS domain-containing protein Elk-1-like [K04375]
* ELK1 (102146168): ETS domain-containing protein Elk-1 [K04375]
* FOS (102143716): protein C-Fos [K04379]
* IL1A (101926546): interleukin-1 alpha isoform X2 [K04383]
* TAB1 (102122493): TGF-beta-activated kinase 1 and MAP3K7-binding protein 1 isoform X1 [K04403]
* TAB2 (101865975): TGF-beta-activated kinase 1 and MAP3K7-binding protein 2 [K04404]
* MAP3K7 (102140498): mitogen-activated protein kinase kinase kinase 7 isoform X1 [K04427; EC 2.7.11.25]
* MAPK12 (101867305): mitogen-activated protein kinase 12 isoform X1 [K04441; EC 2.7.11.24]
* MAPK13 (101867352): mitogen-activated protein kinase 13 isoform X2 [K04441; EC 2.7.11.24]
* MAPK14 (101926770): mitogen-activated protein kinase 14 isoform X3 [K04441; EC 2.7.11.24]
* MAPK11 (102134421): mitogen-activated protein kinase 11 isoform X1 [K04441; EC 2.7.11.24]
* JAK2 (102119008): tyrosine-protein kinase JAK2 isoform X1 [K04447; EC 2.7.10.2]
* JUN (102126446): transcription factor Jun [K04448]
* IL1B (102119749): interleukin-1 beta [K04519]
* IFNG (102128291): interferon gamma [K04687]
* MYD88 (101866832): myeloid differentiation primary response protein MyD88 isoform X1 [K04729]
* IRAK1 (102134829): interleukin-1 receptor-associated kinase 1 isoform X1 [K04730; EC 2.7.11.1]
* IRAK4 (102140231): interleukin-1 receptor-associated kinase 4 isoform X1 [K04733; EC 2.7.11.1]
* NFKBIA (101867458): NF-kappa-B inhibitor alpha [K04734]
* RELA (101867324): transcription factor p65 isoform X1 [K04735]
* IFNGR1 (101866179): interferon gamma receptor 1 isoform X4 [K05132]
* IFNGR2 (102138221): interferon gamma receptor 2 isoform X2 [K05133]
* IL12A (102115316): interleukin-12 subunit alpha [K05406]
* IL12B (102124858): interleukin-12 subunit beta [K05425]
* IL4 (107130068): interleukin-4 [K05430]
* IL10 (102133450): interleukin-10 [K05443]
* PTPN6 (102133910): tyrosine-protein phosphatase non-receptor type 6 isoform X2 [K05697; EC 3.1.3.48]
* ITGB1 (102144610): integrin beta-1 isoform X3 [K05719]
* ITGAM (101866035): integrin alpha-M isoform X1 [K06461]
* FCGR3A (102140945): LOW QUALITY PROTEIN: low affinity immunoglobulin gamma Fc region receptor III [K06463]
* ITGB2 (101925124): integrin beta-2 isoform X1 [K06464]
* FCGR2A (102143568): low affinity immunoglobulin gamma Fc region receptor II-a isoform X1 [K06472]
* ITGA4 (102128433): integrin alpha-4 isoform X1 [K06483]
* FCGR1A (102147198): LOW QUALITY PROTEIN: high affinity immunoglobulin gamma Fc receptor I [K06498]
* 102132662: HLA class II histocompatibility antigen, DQ alpha 2 chain [K06752]
* 102133044: HLA class II histocompatibility antigen, DQ beta 1 chain isoform X1 [K06752]
* 102136468: HLA class II histocompatibility antigen, DP beta 1 chain isoform X1 [K06752]
* 102136862: HLA class II histocompatibility antigen, DP alpha 1 chain [K06752]
* Mafa-DOA (102137481): HLA class II histocompatibility antigen, DO alpha chain isoform 1 precursor [K06752]
* Mafa-DMA (102139994): HLA class II histocompatibility antigen, DM alpha chain isoform 1 precursor [K06752]
* Mafa-DMB (102140649): HLA class II histocompatibility antigen, DM beta chain precursor [K06752]
* Mafa-DRB (102140782): HLA class II histocompatibility antigen, DRB1-16 beta chain-like [K06752]
* Mafa-DQA (102141176): HLA class II histocompatibility antigen, DQ alpha 1 chain-like [K06752]
* Mafa-DRB (102141582): HLA class II histocompatibility antigen, DRB1-1 beta chain-like [K06752]
* 102141962: HLA class II histocompatibility antigen, DRB1-10 beta chain-like [K06752]
* 102142740: HLA class II histocompatibility antigen, DR beta 4 chain-like [K06752]
* DRA (102144039): mamu class II histocompatibility antigen, DR alpha chain precursor [K06752]
* 102144414: HLA class II histocompatibility antigen, DR beta 5 chain isoform X1 [K06752]
* DQB1 (102144782): HLA class II histocompatibility antigen, DQ beta 1 chain-like [K06752]
* Mafa-DOB (102145413): HLA class II histocompatibility antigen, DO beta chain precursor [K06752]
* 123572852: H-2 class II histocompatibility antigen, A-D alpha chain-like [K06752]
* 123572854: class II histocompatibility antigen, B-L beta chain-like [K06752]
* 123572909: mamu class II histocompatibility antigen, DR alpha chain-like [K06752]
* 123572910: MHC class II antigen [K06752]
* 135970471: MHC class II antigen [K06752]
* 102118733: putative V-set and immunoglobulin domain-containing-like protein IGHV4OR15-8 [K06856]
* 102122532: immunoglobulin heavy variable 4-4 [K06856]
* 102124047: uncharacterized protein LOC102124047 [K06856]
* 102124737: putative V-set and immunoglobulin domain-containing-like protein IGHV4OR15-8 [K06856]
* 102125506: putative V-set and immunoglobulin domain-containing-like protein IGHV4OR15-8 [K06856]
* 102127638: putative V-set and immunoglobulin domain-containing-like protein IGHV4OR15-8 [K06856]
* 102128954: putative V-set and immunoglobulin domain-containing-like protein IGHV4OR15-8 [K06856]
* 102129333: putative V-set and immunoglobulin domain-containing-like protein IGHV4OR15-8 [K06856]
* 102132406: putative V-set and immunoglobulin domain-containing-like protein IGHV4OR15-8 [K06856]
* 102135686: putative V-set and immunoglobulin domain-containing-like protein IGHV4OR15-8 [K06856]
* 102136084: uncharacterized LOC102136084 [K06856]
* 102136483: uncharacterized LOC102136483 [K06856]
* 102136874: putative V-set and immunoglobulin domain-containing-like protein IGHV4OR15-8 [K06856]
* 102137633: putative V-set and immunoglobulin domain-containing-like protein IGHV4OR15-8 [K06856]
* 102139130: putative V-set and immunoglobulin domain-containing-like protein IGHV4OR15-8 [K06856]
* 102140263: uncharacterized LOC102140263 [K06856]
* 102141453: uncharacterized LOC102141453 [K06856]
* 107128638: immunoglobulin heavy chain [K06856]
* 107130290: uncharacterized protein LOC107130290 [K06856]
* 123574606: uncharacterized protein LOC123574606 [K06856]
* 135971582: immunoglobulin heavy chain [K06856]
* CYBA (102143777): cytochrome b-245 light chain isoform X5 [K08009]
* NCF2 (102123175): neutrophil cytosol factor 2 isoform X1 [K08010]
* NCF1 (102124562): neutrophil cytosol factor 1 isoform X1 [K08011]
* NCF4 (102143747): neutrophil cytosol factor 4 isoform X1 [K08012]
* TLR2 (102146068): toll-like receptor 2 isoform X1 [K10159]
* TLR4 (102136906): toll-like receptor 4 isoform X1 [K10160]
* JAK1 (102123983): tyrosine-protein kinase JAK1 isoform X1 [K11217; EC 2.7.10.2]
* STAT1 (101925134): signal transducer and activator of transcription 1-alpha/beta isoform X2 [K11220]
* PTGS2 (102143028): prostaglandin G/H synthase 2 [K11987; EC 1.14.99.1]
* 102121432: LOW QUALITY PROTEIN: nitric oxide synthase, inducible [K13241; EC 1.14.13.39]
* NOS2 (135967611): nitric oxide synthase, inducible isoform X1 [K13241; EC 1.14.13.39]
* TGFB1 (102129546): transforming growth factor beta-1 proprotein isoform X2 [K13375]
* TGFB2 (101925182): transforming growth factor beta-2 proprotein isoform X1 [K13376]
* TGFB3 (102119907): transforming growth factor beta-3 proprotein isoform X1 [K13377]
* MARCKSL1 (102124661): MARCKS-related protein [K13536]
* 135970930: MARCKS-related protein [K13536]
* PRKCB (102116992): protein kinase C beta type isoform X1 [K19662; EC 2.7.11.13]
* CYBB (102122418): NADPH oxidase 2 [K21421; EC 1.-.-.-]

The pathway described above: Leishmaniasis - Macaca fascicularis (crab-eating macaque)
KEGG pathway mcf05140
Class: Human Diseases > Infectious disease: parasitic

Leishmania is an intracellular protozoan parasite of macrophages that causes visceral, mucosal, and cutaneous diseases. The parasite is transmitted to humans by sandflies, where they survive and proliferate intracellularly by deactivating the macrophage. Successful infection of Leishmania is achieved by alteration of signaling events in the host cell, leading to enhanced production of the autoinhibitory molecules like TGF-beta and decreased induction of cytokines such as IL12 for protective immunity. Nitric oxide production is also inhibited. In addition, defective expression of major histocompatibility complex (MHC) genes silences subsequent T cell activation mediated by macrophages, resulting in abnormal immune responses.
